A KEGG organism pathway
Organism: Hydrogenophaga sp. SNF1 (Prokaryotes > Bacteria > Betaproteobacteria > Hydrogenophaga)
Genes are placed on KEGG's reference pathway by orthology. The organism may not use every step.

Reactions:
* UDP-glucose <=> UDP-glucuronate. UDP-glucose + H2O + 2 NAD+ <=> UDP-glucuronate + 2 NADH + 2 H+ (R00286, EC 1.1.1.22). Catalysed by UDPglucose 6-dehydrogenase: SOM08_13530.
* D-Glucose 1-phosphate => UDP-glucose. UTP + D-Glucose 1-phosphate <=> Diphosphate + UDP-glucose (R00289, EC 2.7.7.9). Catalysed by UTP--glucose-1-phosphate uridylyltransferase: galU (SOM08_16230).
* 2,5-Dioxopentanoate => 2-Oxoglutarate. 2,5-Dioxopentanoate + NAD+ + H2O <=> 2-Oxoglutarate + NADH + H+ (R11768, EC 1.2.1.-). Catalysed by alpha-ketoglutaric semialdehyde dehydrogenase: SOM08_20170.
* D-Ribulose 5-phosphate <=> D-Xylulose 5-phosphate (R01529, EC 5.1.3.1). Catalysed by ribulose-phosphate 3-epimerase: rpe (SOM08_01715).

Compounds on the reference map, across all species:
Pyruvate; 2-Oxoglutarate; UDP-glucose; D-Glucose 1-phosphate; Glycerone phosphate; Glycerol; UDP-glucuronate; D-Xylose; D-Glucuronate; D-Ribulose 5-phosphate; 2-Dehydro-3-deoxy-D-gluconate; D-Arabinose; D-Xylulose 5-phosphate; L-Arabinose; Glycolaldehyde; D-Ribulose; D-Xylulose; L-Xylulose; D-Galacturonate; Xylitol; 2,5-Dioxopentanoate; Pectate; Ribitol; D-Lyxose; D-Xylonate; L-Ribulose; D-Mannonate; L-Arabitol; D-Tagaturonate; 3-Dehydro-L-gulonate; Pectin; CDP-ribitol; L-Gulonate; D-Altronate; D-Fructuronate; D-Ribitol 5-phosphate; L-Ribulose 5-phosphate; L-Lyxose; D-Arabitol; D-Xylonolactone; Digalacturonate; L-Glyceraldehyde; D-Xylono-1,4-lactone; beta-D-Glucuronoside; L-Xylulose 5-phosphate; 2-Dehydro-3-deoxy-D-xylonate; 5-Dehydro-4-deoxy-D-glucuronate; (4S)-4,6-Dihydroxy-2,5-dioxohexanoate; (4R,5S)-4,5,6-Trihydroxy-2,3-dioxohexanoate; D-Glucuronate 1-phosphate; L-Xylonate; L-Lyxonate; 4-(4-Deoxy-alpha-D-gluc-4-enuronosyl)-D-galacturonate; L-Xylulose 1-phosphate; 3-Dehydro-L-gulonate 6-phosphate; L-Galactonate; 2-Dehydro-3-deoxy-L-galactonate; D-Ribulose 1-phosphate; 4-Deoxy-L-threo-hex-4-enopyranuronate

The pathway described above: Pentose and glucuronate interconversions - Hydrogenophaga sp. SNF1
KEGG pathway hydr00040
Class: Metabolism > Carbohydrate metabolism

Related pathways:
* Glycolysis / Gluconeogenesis; Citrate cycle (TCA cycle); Pentose phosphate pathway; Galactose metabolism; Ascorbate and aldarate metabolism; Amino sugar and nucleotide sugar metabolism; Glycerolipid metabolism; Inositol phosphate metabolism; Riboflavin metabolism
